One subsystem of Hypericibacter-adhaerens (paromita98/RECONSTRUCTION-OF-GENOME-SCALE-METABOLIC-MODEL), a genome-scale metabolic model of Hypericibacter adhaerens: 15 reactions and 15 genes.

1. carbonate hydro-lyase (carbon-dioxide-forming), EC 4.2.1.1
   H+ + H2CO3 <-> H2O + CO2  (cytosol)
   Genes: NZ_CP042582_1_2606575_2605394 and NZ_CP042582_1_2612794_2611769 and NZ_CP042582_1_2618575_2617184

2. (3S)-3-carboxy-3-hydroxypropanoyl-CoA glyoxylate-lyase (acetyl-CoA-forming), EC 4.1.3.24
   Malyl-CoA <-> Glyoxalate + Acetyl-CoA  (cytosol)
   Genes: NZ_CP042582_1_4748256_4747288 or NZ_CP042582_1_5109693_5108776

3. (3S)-citramalyl-CoA pyruvate-lyase (acetyl-CoA-forming), EC 4.1.3.25
   L-Citramalyl-CoA <-> H+ + Pyruvate + Acetyl-CoA  (cytosol)
   Genes: NZ_CP042582_1_4748256_4747288 or NZ_CP042582_1_5109693_5108776

4. Acetyl-CoA carbon-dioxide ligase, EC 2.1.3.15
   Acetyl-CoA + carboxybiotin -> Malonyl-CoA + BIOT  (cytosol)
   Genes: NZ_CP042582_1_224956_224120 and NZ_CP042582_1_4733786_4732839

5. 3-oxopropanoate:NADP+ oxidoreductase (CoA-malonylating), EC 1.2.1.18
   NADP + CoA + 3-Oxopropanoate <-> H+ + NADPH + Malonyl-CoA  (cytosol)
   Genes: NZ_CP042582_1_1453642_1452203

6. Acetyl-CoA:carbon-dioxide ligase (ADP-forming), EC 2.1.3.15
   Acetyl-CoA + Carboxybiotin-carboxyl-carrier protein -> Malonyl-CoA + Holo-[carboxylase]  (cytosol)
   Genes: NZ_CP042582_1_224956_224120 and NZ_CP042582_1_4733786_4732839

7. biotin-carboxyl-carrier-protein:carbon-dioxide ligase (ADP-forming), EC 6.3.4.14
   ATP + H2CO3 + Holo-[carboxylase] -> Phosphate + H+ + ADP + Carboxybiotin-carboxyl-carrier protein  (cytosol)
   Genes: NZ_CP042582_1_1609267_1607930 or NZ_CP042582_1_2112442_2114421 or NZ_CP042582_1_742638_741307

8. L-erythro-3-Methylmalyl-CoA glyoxylate-lyase (propanoyl-CoA-forming), EC 4.1.3.24
   H+ + Glyoxalate + Propionyl-CoA <-> L-erythro-3-Methylmalyl-CoA  (cytosol)
   Genes: NZ_CP042582_1_4748256_4747288 or NZ_CP042582_1_5109693_5108776

9. rxn03440, EC 4.2.1.148
   L-erythro-3-Methylmalyl-CoA <-> H2O + Mesaconyl-CoA  (cytosol)
   Genes: NZ_CP042582_1_5251411_5250371

10. mesaconyl-CoA C1,C4-CoA-mutase, EC 5.4.1.3
   Mesaconyl-CoA <-> H+ + (E)-3-carboxybut-2-enoyl-CoA  (cytosol)
   Genes: NZ_CP042582_1_5117964_5116759

11. (3S)-citramalyl-CoA hydro-lyase (mesaconyl-C4-CoA-forming), EC 4.2.1.153
   H2O + H+ + (E)-3-carboxybut-2-enoyl-CoA <-> L-Citramalyl-CoA  (cytosol)

12. 3-hydroxypropionate:NADP+ oxidoreductase, EC 1.1.1.298
   H+ + NADPH + 3-Oxopropanoate -> NADP + Hydracrylic acid  (cytosol)

13. 3-hydroxypropionate:CoA ligase (AMP-forming), EC 6.2.1.36
   ATP + CoA + Hydracrylic acid -> PPi + AMP + 3-Hydroxypropanoyl-CoA  (cytosol)

14. 3-Hydroxypropionyl-CoA hydro-lyase, EC 4.2.1.17
   3-Hydroxypropanoyl-CoA <-> H2O + Acrylyl-CoA  (cytosol)
   Genes: NZ_CP042582_1_5863069_5863842

15. propanoyl-CoA:NADP+ 2-oxidoreductase, EC 1.3.1.84
   NADPH + Acrylyl-CoA -> NADP + Propionyl-CoA  (cytosol)
   Genes: NZ_CP042582_1_4173093_4172146

Genes: NZ_CP042582_1_2606575_2605394, NZ_CP042582_1_2612794_2611769, NZ_CP042582_1_2618575_2617184, NZ_CP042582_1_4748256_4747288, NZ_CP042582_1_5109693_5108776, NZ_CP042582_1_1453642_1452203, NZ_CP042582_1_4173093_4172146, NZ_CP042582_1_5863069_5863842, NZ_CP042582_1_5251411_5250371, NZ_CP042582_1_224956_224120, NZ_CP042582_1_4733786_4732839, NZ_CP042582_1_1609267_1607930, NZ_CP042582_1_2112442_2114421, NZ_CP042582_1_742638_741307, NZ_CP042582_1_5117964_5116759

Subsystem: glyoxylate assimilation